Pathway: Peroxisome - Amycolatopsis mongoliensis
KEGG pathway amog04146
Organism: Amycolatopsis mongoliensis (Prokaryotes > Bacteria > Actinomycetota > Amycolatopsis)
Projected from a reference pathway through KEGG orthologs, so not all of it need apply to this organism.
Class: Cellular Processes > Transport and catabolism

Peroxisomes are essential organelles that play a key role in redox signalling and lipid homeostasis. They contribute to many crucial metabolic processes such as fatty acid oxidation, biosynthesis of ether lipids and free radical detoxification. The biogenesis of peroxisomes starts with the early peroxins PEX3, PEX16 and PEX19 and proceeds via several steps. The import of membrane proteins into peroxisomes needs PEX19 for recognition, targeting and insertion via docking at PEX3. Matrix proteins in the cytosol are recognized by peroxisomal targeting signals (PTS) and transported to the docking complex at the peroxisomal membrane. Peroxisomes' deficiencies lead to severe and often fatal inherited peroxisomal disorders (PD). PDs are usually classified in two groups. The first group is disorders of peroxisome biogenesis which include Zellweger syndrome, and the second group is single peroxisomal enzyme deficiencies.

Genes:
  QRX60_26120: CaiB/BaiF CoA-transferase family protein [K01796; EC 5.1.99.4]
  QRX60_45340: CaiB/BaiF CoA-transferase family protein [K01796; EC 5.1.99.4]
  QRX60_18955: acyl-CoA dehydrogenase [K00232; EC 1.3.3.6]
  QRX60_00085: AMP-binding protein [K01897; EC 6.2.1.3]
  QRX60_06315: AMP-binding protein [K01897; EC 6.2.1.3]
  QRX60_08875: long-chain fatty acid--CoA ligase [K01897; EC 6.2.1.3]
  QRX60_25955: long-chain fatty acid--CoA ligase [K01897; EC 6.2.1.3]
  QRX60_31780: AMP-binding protein [K01897; EC 6.2.1.3]
  QRX60_45510: AMP-binding protein [K01897; EC 6.2.1.3]
  QRX60_47630: long-chain fatty acid--CoA ligase [K01897; EC 6.2.1.3]
  nudC (QRX60_05550): NAD(+) diphosphatase [K03426; EC 3.6.1.22]
  QRX60_24475: choline/carnitine O-acyltransferase [K00624; EC 2.3.1.7]
  QRX60_16605: FAD-binding oxidoreductase [K00803; EC 2.5.1.26]
  QRX60_07170: NADP-dependent isocitrate dehydrogenase [K00031; EC 1.1.1.42]
  QRX60_06425: hydroxymethylglutaryl-CoA lyase [K01640; EC 4.1.3.4]
  QRX60_32415: hydroxymethylglutaryl-CoA lyase [K01640; EC 4.1.3.4]
  QRX60_45615: hydroxymethylglutaryl-CoA lyase [K01640; EC 4.1.3.4]
  QRX60_36630: catalase [K03781; EC 1.11.1.6]
  QRX60_29335: superoxide dismutase family protein [K04565; EC 1.15.1.1]
  QRX60_16315: superoxide dismutase [K04564; EC 1.15.1.1]
